A KEGG organism pathway
Organism: Fusarium musae (Eukaryotes > Fungi > Ascomycetes > Sordariomycetes)
Genes are placed on KEGG's reference pathway by orthology. The organism may not use every step.

Reactions:
D-erythro-3-Methylmalate <=> 2-Oxobutanoate. 2-Oxobutanoate + CO2 + NADH + H+ <=> D-erythro-3-Methylmalate + NAD+ (R00994, EC 1.1.1.85). Catalysed by 3-isopropylmalate dehydrogenase: LEU2_1 (J7337_001966), LEU2_2 (J7337_006264), LEU1 (J7337_006783).
Pyruvate => (S)-2-Acetolactate. (S)-2-Acetolactate + CO2 <=> 2 Pyruvate (R00226, EC 2.2.1.6). Catalysed by acetolactate synthase I/II/III large subunit: ILV2_2 (J7337_011533); acetolactate synthase I/III small subunit: ILV6 (J7337_006984).
cis-Aconitate => Itaconate. cis-Aconitate <=> Itaconate + CO2 (R02243, EC 4.1.1.6). Catalysed by aconitate decarboxylase: J7337_000959.
(3S)-Citramalyl-CoA <=> Pyruvate. (3S)-Citramalyl-CoA <=> Acetyl-CoA + Pyruvate (R00237, EC 4.1.3.25). Catalysed by (S)-citramalyl-CoA lyase: J7337_001096, J7337_001977.

This pathway is C5-Branched dibasic acid metabolism - Fusarium musae.
KEGG pathway fmu00660
Class: Metabolism > Carbohydrate metabolism
